Organism: Fannyhessea vaginae DSM 15829. Proteins placed by automatic annotation (unreviewed entries).

Sub-pathway: phenylpyruvate from prephenate
Step 1 of 1: prephenate dehydratase (EC 4.2.1.51); chorismate mutase (EC 5.4.99.5). Genes: HMPREF0091_10837 (F1T5F9)
  prephenate + H(+) = 3-phenylpyruvate + CO2 + H2O [RHEA:21648]
  chorismate = prephenate [RHEA:13897]

Pathway: L-phenylalanine biosynthesis (amino-acid biosynthesis) in Fannyhessea vaginae DSM 15829.
